Organism: Durio zibethinus
Source: MapMan bin assignment (PLAZA 5.0)

Genes assigned to this bin (2):
- Duzib138G1946
- Duzib211G0174

MapMan bin: Protein modification > lipidation > glycophosphatidylinositol (GPI) anchor addition > GPI transamidase complex > component PIG-S
Identifier: 18.3.4.2.2
Parent bin: Protein modification > lipidation > glycophosphatidylinositol (GPI) anchor addition > GPI transamidase complex
